Familial partial lipodystrophy
Gallus gallus pathway, WikiPathways WP5102
This pathway was inferred from Homo sapiens pathway WP5102.gpml (WP5102_r141695) with a 97.0% conversion rate.
Classified as: familial partial lipodystrophy type 2; familial partial lipodystrophy type 3; familial partial lipodystrophy type 4; familial partial lipodystrophy type 1; disease; familial partial lipodystrophy type 5; disease pathway; familial partial lipodystrophy; familial partial lipodystrophy type 6

Familial partial lipodystrophy (FPLD) is divided into six subtypes of the disease. It is not known yet which gene is mutated to cause FPLD type 1. Type 2 is caused by mutations in lamin A, which can be either through LMNA mutations or ZMPSTE24 mutations. Type 3 has been shown to be linked to PPARG mutations. The LIPE gene causes triacylglycerol breakdown. Mutations in this gene lead more breakdown and causes type 6 FPLD. CIDEC inhibits LIPE. Mutations in CIDEC lead to type 5 FPLD. PLIN1 stimulates CIDEC and mutations in this leads to type 4 FPLD. 

The phenotype related to all types of FPLD, is a loss of adipose tissue in the limbs and some metabolic abnormalities. With FPLD type 1 there is a loss of subcutaneous fat from the limbs. Patients with type 2 have an increased muscularity and a loss of fat in the limbs. There is also an accumulation of fat in the face and neck. In type 3 there is a loss of adipose tissue in the distal part of the limbs. Type 4 patients have shown to have small adipocytes, macrophage infiltration and fibrosis of adipose tissue. In type 5, there are small compartments in lipid droplets. Lastly, type 6 FPLD shows an increased visceral fat, hepatosteatosis, insulin resistance, and diabetes. Some patients may show muscular dystrophy and elevated serum creatine phosphokinase

Interactions (the order is not curated; it follows the arrows of the diagram):
1. Familial partial lipodystrophy (FPLD) -> FPLD type 1
2. Familial partial lipodystrophy (FPLD) -> FPLD type 2
3. Familial partial lipodystrophy (FPLD) -> FPLD type 3
4. Familial partial lipodystrophy (FPLD) -> FPLD type 4
5. Familial partial lipodystrophy (FPLD) -> FPLD type 5
6. Familial partial lipodystrophy (FPLD) -> FPLD type 6
7. LMNA drives transcription or translation of LMNA:CAAX complex (PMID 17660942, 19956441)
8. LMNA -> non-matured Lamin A (PMID 29989768, 30742913)
9. LMNA:CAAX complex => Farnesyl:LMNA:CAAX complex (catalysed by FNTA; PMID 17660942)
10. Farnesyl:LMNA:CAAX complex => LMNA:Farnesyl-L-cysteine complex (cleaved by ZMPSTE24; PMID 17660942)
11. LMNA:Farnesyl-L-cysteine complex => LMNA:Farnesyl-L-cysteine complex (catalysed by ICMT; PMID 17660942)
12. LMNA:Farnesyl-L-cysteine complex => Farnesyl-L-cysteine (PMID 17660942)
13. LMNA:Farnesyl-L-cysteine complex => LMNA (cleaved by ZMPSTE24; PMID 17660942)
14. LMNA binds 2xLMNA:LMNB1 complex (PMID 21639948)
15. 2xLMNA:LMNB1 complex -> Nuclear Lamina (PMID 21639948)
16. Nuclear Lamina -> DNA replication RNA transcription Cell cycle regulation Mehcanical support etc. (PMID 12921235)
17. non-matured Lamin A -> FPLD type 2 (PMID 29989768, 30742913)
18. Triacylglycerol => Diacylglycerol (catalysed by PNPLA2; PMID 31035700, 28404813)
19. Diacylglycerol => Monoacylglycerol (catalysed by LIPE; PMID 31035700, 28404813)
20. Monoacylglycerol -> FA and Glycerol (catalysed by MGLL; PMID 31035700, 28404813)
21. Unknown gene -> FPLD type 1 (PMID 29989768, 30742913)
22. PPARA drives transcription or translation of PLIN1 (PMID 25418138)
23. PLIN1 -> FPLD type 4 (PMID 29989768, 30742913)
24. PLIN1 stimulates CIDEC (PMID 25418138, 21633178)
25. CIDEC -> FPLD type 5 (PMID 29989768, 30742913)
26. CIDEC -| LIPE (PMID 33685683)
27. LIPE => FPLD type 6 (PMID 29989768, 30742913)
28. (PRRX1, GATA2, GATA3, STAT5A, KLF2) -| PPARG (Likely linked to FPLD3 development; PMID 30742913)
29. PPARG => FPLD type 3 (PMID 29989768, 30742913)
30. PPARG drives transcription or translation of CIDEC (PMID 30871156, 27995415)
31. PPARG drives transcription or translation of (BANF1, LPL, FABP4) (PMID 30742913, 1406652)
32. PPARG drives transcription or translation of CIDEA (PMID 30871156)
33. (BANF1, LPL, FABP4) -> Adipogenesis Adipocyte survival (PMID 30742913)
34. CIDEA -> Increased lipid storage Reduced lipolysis (PMID 24369348)
35. ZMPSTE24 -> non-matured Lamin A (PMID 29989768)
36. INS -> PIK3CA (PMID 21636835)
37. PIK3CA -> MAPK9 (PMID 21636835)
38. PIK3CA -> AKT2
39. MAPK9 => CIDEC (PMID 21636835)
40. AKT2 -| CIDEA (PMID 21636835)
41. CEBPA stimulates PPARG; PPARG stimulates CEBPA (PMID 30742913)
42. CEBPA drives transcription or translation of (BANF1, LPL, FABP4) (PMID 30742913, 1406652)
43. (KLF9, KLF5, SREBF1) stimulates PPARG (PMID 30742913, 19841733)
44. LMNB1:LMNA complex binds 2xLMNA:LMNB1 complex

Genes and proteins (29): LMNB1, BANF1, LPL, CEBPA, FABP4, PRRX1, KLF9, AKT2, KLF5, SREBF1, GATA2, GATA3, PNPLA2, STAT5A, MGLL, KLF2, LMNA, CIDEA, PPARG, PPARA, MAPK9, PIK3CA, CIDEC, PLIN1, INS, LIPE, ZMPSTE24, FNTA, ICMT

Metabolites: Diacylglycerol, Farnesyl, Monoacylglycerol, CAAX, Farnesyl-L-cysteine, Triacylglycerol

Diagram labels: Legend; Mutations; Methylatioin; Disease; Metabolite; Gene/protein
References:
- Wu L et al. (2014) Cidea controls lipid droplet fusion and lipid storage in brown and white adipose tissue. Sci China Life Sci. PMID 24369348
- Enerbäck S et al. (1992) Characterization of the human lipoprotein lipase (LPL) promoter: evidence of two cis-regulatory regions, LP-alpha and LP-beta, of importance for the differentiation-linked induction of the LPL gene during adipogenesis. Mol Cell Biol. PMID 1406652
- . PMID 31035700
- Cox LS et al. (2007) From old organisms to new molecules: integrative biology and therapeutic targets in accelerated human ageing. Cell Mol Life Sci. PMID 17660942
- Langhi C et al. (2015) CIDEC/FSP27 is regulated by peroxisome proliferator-activated receptor alpha and plays a critical role in fasting- and diet-induced hepatosteatosis. Hepatology. PMID 25418138
- Fan M et al. (2021) Inhibition of cell death inducing DNA fragmentation factor-α-like effector c (CIDEC) by tumor necrosis factor-α induces lipolysis and inflammation in calf adipocytes J Dairy Sci. PMID 33685683
- Ito M et al. (2011) Differential regulation of CIDEA and CIDEC expression by insulin via Akt1/2- and JNK2-dependent pathways in human adipocytes. J Lipid Res. PMID 21636835
- Gruenbaum Y et al. (2003) The nuclear lamina and its functions in the nucleus. Int Rev Cytol. PMID 12921235
- Akinci B et al. (2000) Lipodystrophy Syndromes: Presentation and Treatment . PMID 29989768
- Townsend LK et al. (2017) Cycling our way to fit fat. Physiol Rep. PMID 28404813
- Slayton M et al. (2019) CIDE Proteins in Human Health and Disease. Cells. PMID 30871156
- Jiao Y et al. (2017) Regulation of PPARγ and CIDEC expression by adenovirus 36 in adipocyte differentiation Mol Cell Biochem. PMID 27995415
- Broekema MF et al. (2019) Gene-gene and gene-environment interactions in lipodystrophy: Lessons learned from natural PPARγ mutants. Biochim Biophys Acta Mol Cell Biol Lipids. PMID 30742913
- Dittmer TA et al. (2011) The lamin protein family. Genome Biol. PMID 21639948
- Greenberg AS et al. (2011) The role of lipid droplets in metabolic disease in rodents and humans. J Clin Invest. PMID 21633178
- Brey CW et al. (2009) Krüppel-like family of transcription factors: an emerging new frontier in fat biology Int J Biol Sci. PMID 19841733
- Gao J et al. (2009) CAAX-box protein, prenylation process and carcinogenesis. Am J Transl Res. PMID 19956441